7-cyano-7-deazaguanine biosynthesis in Polynucleobacter arcticus

Class: Purine metabolism. Proteins placed by automatic annotation (unreviewed entries).

Member: 6-carboxytetrahydropterin synthase (EC 4.1.2.50). Genes: queD (DN92_07145, A0A6M9PFH6), DN92_03600 (A0A6M9PIH2)
  7,8-dihydroneopterin 3'-triphosphate + H2O = 6-carboxy-5,6,7,8-tetrahydropterin + triphosphate + acetaldehyde + 2 H(+) [RHEA:27966]
Member: 7-carboxy-7-deazaguanine synthase (EC 4.3.99.3). Genes: queE (DN92_07150, A0A6M9PPI4)
  6-carboxy-5,6,7,8-tetrahydropterin + H(+) = 7-carboxy-7-carbaguanine + NH4(+) [RHEA:27974]
Member: 7-cyano-7-deazaguanine synthase (EC 6.3.4.20). Genes: queC (DN92_01390, A0A6M9PHC5)
  7-carboxy-7-carbaguanine + NH4(+) + 2 ATP = 7-cyano-7-carbaguanine + 2 AMP + 2 diphosphate + 2 H(+) [RHEA:27982]
